Organism: Camelina sativa

Inferred computationally, by protein orthology, from the curated rice pathway; names of forms and residue numbers follow that pathway's proteins.

Steps (the source gives no order; links and order are inferred where one step's product is used by another):

Step 1. Sedoheptulose-bisphosphatase
Reaction: H2O + D-sedoheptulose-1,7-bisphosphate → Pi + D-sedoheptulose-7-phosphate
Compartment: plastid stroma
Catalysed by: Homologues of Fructose-1,6-bisphosphatase (LOC_Os04g16680), sedoheptulose-bisphosphatase activity (EC 3.1.3.37)
Where:
  D-sedoheptulose-1,7-bisphosphate = sedoheptulose 1,7-bisphosphate(4-)
  D-sedoheptulose-7-phosphate = sedoheptulose 7-phosphate(2-)
  Homologues of Fructose-1,6-bisphosphatase (LOC_Os04g16680) = any of LOC104712223, LOC104781469, LOC104791872
Leads to: step 2

Step 2. Transketolase
Reaction: D-glyceraldehyde-3-phosphate + D-sedoheptulose-7-phosphate → D-ribose-5-phosphate + D-xylulose-5-phosphate
Compartment: plastid stroma
Catalysed by: Homologues of transketolase (LOC_OS06G04270.1), transketolase activity (EC 2.2.1.1)
Where:
  D-glyceraldehyde-3-phosphate = glyceraldehyde 3-phosphate
  D-ribose-5-phosphate = aldehydo-D-ribose 5-phosphate
  Homologues of transketolase (LOC_OS06G04270.1) = any of Csa05g092570, LOC104705270, LOC104783087, Csa07g004150, Csa16g004140, LOC104737765, LOC104711573, Csa06g051690
Leads to: step 12, step 3

Step 3. Ribose 5-phosphate epimerase
Reaction: D-ribose-5-phosphate → D-ribulose-5-phosphate
Compartment: plastid stroma
Catalysed by: Ribose-5-phosphate isomerase, ribose-5-phosphate isomerase activity (EC 5.3.1.6)
Where:
  Ribose-5-phosphate isomerase = any of Homologues of ribose-5-phosphate isomerase A (LOC_OS03G56869.1), Homologues of ribose-5-phosphate isomerase A (LOC_OS07G08030.1), Homologues of ribose-5-phosphate isomerase A (LOC_OS04G24140.1)
  Homologues of ribose-5-phosphate isomerase A (LOC_OS03G56869.1) = any of Csa20g071670, LOC104760462, Csa11g070160, Csa20g071660
  Homologues of ribose-5-phosphate isomerase A (LOC_OS07G08030.1) = any of LOC104764109, LOC104704563, LOC104744588
  Homologues of ribose-5-phosphate isomerase A (LOC_OS04G24140.1) = any of Csa04g002280, LOC104750956, LOC104712676, Csa06g001210, Csa04g002340, Csa04g002260, Csa04g002300, Csa04g002320, RPI2, Csa04g002240, Csa04g002250, LOC104701766
Leads to: step 4

Step 4. Phosphoribulokinase
Reaction: D-ribulose-5-phosphate + ATP → D-ribulose-1,5-bisphosphate + ADP
Compartment: plastid stroma
Catalysed by: Homologues of phosphoribulokinase/Uridine kinase family protein (LOC_OS02G47020.1), phosphoribulokinase activity (EC 2.7.1.19)
Where:
  D-ribulose-1,5-bisphosphate = D-ribose 1,5-bisphosphate
  Homologues of phosphoribulokinase/Uridine kinase family protein (LOC_OS02G47020.1) = any of LOC104757575, LOC104777237, Csa14g041970
Leads to: step 5

Step 5. Ribulose-bisphosphate carboxylase
Reaction: D-ribulose-1,5-bisphosphate + CO2 + H2O → 3PG + H+
Compartment: plastid stroma
Catalysed by: Homologues of ribulose bisphosphate carboxylase small chain (LOC_OS12G17600.1), ribulose-bisphosphate carboxylase activity (EC 4.1.1.39)
Where:
  3PG = 3-phosphonato-D-glycerate(3-)
  Homologues of ribulose bisphosphate carboxylase small chain (LOC_OS12G17600.1) = any of Csa10g044480, LOC104733000, LOC104719510, Csa11g053300, LOC104719509, Csa05g079910, Csa12g084210, Csa16g026850, Csa07g032360
Leads to: step 6

Step 6. 1,3-bisphospho-D-glycerate + ADP <=> 3-phosphoglycerate + ATP
Reaction: 3PG + ATP → ADP + 1,3-Bisphospho-D-glycerate
Compartment: plastid stroma
Catalysed by: phosphoglycerate kinase, phosphoglycerate kinase activity (EC 2.7.2.3)
Where:
  1,3-Bisphospho-D-glycerate = 3-phosphonato-D-glyceroyl phosphate(4-)
  phosphoglycerate kinase = any of Homologues of phosphoglycerate kinase (LOC_Os01g58610), Homologues of phosphoglycerate kinase (LOC_OS02G07260.1)
  Homologues of phosphoglycerate kinase (LOC_Os01g58610) = any of Csa01g013920, LOC104745499, Csa19g017010
  Homologues of phosphoglycerate kinase (LOC_OS02G07260.1) = any of LOC104714251, LOC104752392
Follows, from another pathway: D-glyceraldehyde 3-phosphate + NAD+ + orthophosphate <=> 1,3-bisphospho-D-glycerate + NADH + H+ [cytosol]
Leads to: step 7

Step 7. Glyceraldehyde-3-phosphate dehydrogenase (NAD(P)) (phosphorylating)
Reaction: 1,3-Bisphospho-D-glycerate + NAD(P)H → D-glyceraldehyde-3-phosphate + NAD(P)+ + Pi
Compartment: plastid stroma
Catalysed by: Homologues of GAPA (LOC_OS04G38600.1), glyceraldehyde-3-phosphate dehydrogenase (phosphorylating, [NAD(P)+] ) activity (EC 1.2.1.59)
Where:
  NAD(P)H = any of NADH, NADPH
  NAD(P)+ = any of NAD+, NADP+
  Homologues of GAPA (LOC_OS04G38600.1) = any of Csa17g017200, Csa04g012200, Csa17g017180, Csa14g015910, LOC104771836, Csa06g006340, LOC104710464
Follows, from another pathway: 1,3-bisphospho-D-glycerate + ADP <=> 3-phosphoglycerate + ATP [cytosol]
Leads to: step 2, step 8, step 9, step 11

Step 8. D-glyceraldehyde 3-phosphate <=> dihydroxyacetone phosphate
Reaction: D-glyceraldehyde-3-phosphate → DHAP
Compartment: plastid stroma
Catalysed by: Triosephosphate isomerase, triose-phosphate isomerase activity (EC 5.3.1.1)
Where:
  DHAP = glycerone phosphate(2-)
  Triosephosphate isomerase = any of Homologues of triosephosphate isomerase (LOC_OS09G36450.1), Homologues of Triosephosphate isomerase (LOC_Os01g62420)
  Homologues of triosephosphate isomerase (LOC_OS09G36450.1) = any of LOC104713560, Csa16g042960, LOC104702660
  Homologues of Triosephosphate isomerase (LOC_Os01g62420) = any of LOC104712176, LOC104781426, LOC109124493, Csa09g048390
Follows, from another pathway: Fructose 1,6-bisphosphate <=> dihydroxyacetone phosphate + glyceraldehyde 3-phosphate [cytosol]
Leads to: step 9

Step 9. Fructose 1,6-bisphosphate <=> dihydroxyacetone phosphate + glyceraldehyde 3-phosphate
Reaction: DHAP + D-glyceraldehyde-3-phosphate → D-Fructose 1,6-bisphosphate
Compartment: plastid stroma
Catalysed by: fructose-bisphospate aldolase, fructose-bisphosphate aldolase activity (EC 4.1.2.13)
Where:
  D-Fructose 1,6-bisphosphate = beta-D-fructofuranose 1,6-bisphosphate(4-)
  fructose-bisphospate aldolase = any of Homologues of Fructose-bisphosphate aldolase (LOC_Os06g14740), Homologues of Fructose-bisphosphate aldolase (LOC_Os01g02880 ), Homologues of Fructose-bisphosphate aldolase (LOC_Os06g40640), Homologues of fructose-bisphospate aldolase (LOC_OS01G67860.1)
  Homologues of Fructose-bisphosphate aldolase (LOC_Os06g14740) = any of LOC104756161, Csa14g023540, Csa03g022090
  Homologues of Fructose-bisphosphate aldolase (LOC_Os01g02880 ) = any of Csa09g001120, Csa06g001070
  Homologues of Fructose-bisphosphate aldolase (LOC_Os06g40640) = any of Csa12g025430, LOC104717591, Csa11g017810, LOC104730750, Csa10g016330, LOC104722298
  Homologues of fructose-bisphospate aldolase (LOC_OS01G67860.1) = any of LOC104791552, LOC104785880, LOC104737820, Csa04g049960, Csa08g060810, LOC104792423, Csa20g003790, LOC104711852
Follows, from another pathway: D-glyceraldehyde 3-phosphate + NAD+ + orthophosphate <=> 1,3-bisphospho-D-glycerate + NADH + H+ [cytosol]
Leads to: step 10

Step 10. Fructose-bisphosphatase
Reaction: D-Fructose 1,6-bisphosphate + H2O → Fru(6)P + Pi
Compartment: plastid stroma
Catalysed by: fructose-1,6-bisphosphatase, fructose 1,6-bisphosphate 1-phosphatase activity (EC 3.1.3.11)
Where:
  Fru(6)P = D-fructofuranose 6-phosphate(2-)
  fructose-1,6-bisphosphatase = any of Homologues of fructose-1,6-bisphosphatase (LOC_OS03G16050.1), Homologues of Fructose-1,6-bisphosphatase (LOC_Os06g45370)
  Homologues of fructose-1,6-bisphosphatase (LOC_OS03G16050.1) = any of LOC104781268, LOC104791677, LOC104711983
  Homologues of Fructose-1,6-bisphosphatase (LOC_Os06g45370) = any of LOC104742417, LOC104762595, LOC104757410, LOC104727069
Follows, from another pathway: Fructose 1,6-bisphosphate <=> dihydroxyacetone phosphate + glyceraldehyde 3-phosphate [cytosol]
Leads to: step 11

Step 11. Transketolase
Reaction: Fru(6)P + D-glyceraldehyde-3-phosphate → D-xylulose-5-phosphate + D-erythrose-4-phosphate
Compartment: plastid stroma
Catalysed by: Homologues of transketolase (LOC_OS06G04270.1), transketolase activity (EC 2.2.1.1)
Leads to: step 12

Step 12. ribulose phosphate 3-epimerase
Reaction: D-xylulose-5-phosphate → D-ribulose-5-phosphate
Compartment: plastid stroma
Catalysed by: ribulose-phosphate 3-epimerase, D-ribulose-phosphate 3-epimerase activity (EC 5.1.3.1)
Where:
  ribulose-phosphate 3-epimerase = any of Homologues of ribulose-phosphate 3-epimerase (LOC_OS09G32810.1), Homologues of ribulose-phosphate 3-epimerase (LOC_OS03G07300.1)
  Homologues of ribulose-phosphate 3-epimerase (LOC_OS09G32810.1) = any of LOC104703947, Csa16g056070, Csa09g098130
  Homologues of ribulose-phosphate 3-epimerase (LOC_OS03G07300.1) = any of LOC104738789, LOC104726726, LOC104762252
Leads to: step 4

Members (93): Csa01g013920, Csa03g022090, Csa04g002240, Csa04g002250, Csa04g002260, Csa04g002280, Csa04g002300, Csa04g002320, Csa04g002340, Csa04g012200, Csa04g049960, Csa05g079910, Csa05g092570, Csa06g001070, Csa06g001210, Csa06g006340, Csa06g051690, Csa07g004150, Csa07g032360, Csa08g060810, Csa09g001120, Csa09g048390, Csa09g098130, Csa10g016330, Csa10g044480, Csa11g017810, Csa11g053300, Csa11g070160, Csa12g025430, Csa12g084210, Csa14g015910, Csa14g023540, Csa14g041970, Csa16g004140, Csa16g026850, Csa16g042960, Csa16g056070, Csa17g017180, Csa17g017200, Csa19g017010, Csa20g003790, Csa20g071660, Csa20g071670, LOC104701766, LOC104702660, LOC104703947, LOC104704563, LOC104705270, LOC104710464, LOC104711573, LOC104711852, LOC104711983, LOC104712176, LOC104712223, LOC104712676, LOC104713560, LOC104714251, LOC104717591, LOC104719509, LOC104719510, LOC104722298, LOC104726726, LOC104727069, LOC104730750, LOC104733000, LOC104737765, LOC104737820, LOC104738789, LOC104742417, LOC104744588, LOC104745499, LOC104750956, LOC104752392, LOC104756161, LOC104757410, LOC104757575, LOC104760462, LOC104762252, LOC104762595, LOC104764109, LOC104771836, LOC104777237, LOC104781268, LOC104781426, LOC104781469, LOC104783087, LOC104785880, LOC104791552, LOC104791677, LOC104791872, LOC104792423, LOC109124493, RPI2

Name of the pathway: Calvin cycle
Plant Reactome R-CST-1119519; GO: reductive pentose-phosphate cycle (GO:0019253)

Part of: Carbohydrate metabolism